Metabolic network seed_Opt83333_1 of Escherichia coli (strain K12): one group of reactions.

- L-Proline:NADP+ 5-oxidoreductase (rxn00931): L-proline + NADP(+) <=> (S)-1-pyrroline-5-carboxylate + NADPH + 2 H(+) [cytoplasm]. Genes: peg.383
- L-Proline:NAD+ 5-oxidoreductase (rxn00929): L-proline + NAD(+) <=> NADH + (S)-1-pyrroline-5-carboxylate + 2 H(+) [cytoplasm]. Genes: peg.383
- 5-methyltetrahydrofolate:NAD+ oxidoreductase (rxn04954): NADH + (6R)-5,10-methylene-5,6,7,8-tetrahydrofolate + H(+) <=> (6S)-5-methyl-5,6,7,8-tetrahydrofolate + NAD(+) [cytoplasm]. Genes: peg.3860
- 5-methyltetrahydrofolate:NADP+ oxidoreductase (rxn00910): (6R)-5,10-methylene-5,6,7,8-tetrahydrofolate + NADPH + H(+) <=> (6S)-5-methyl-5,6,7,8-tetrahydrofolate + NADP(+) [cytoplasm]. Genes: peg.3860
- trans-4-Hydroxy-L-proline:(acceptor) oxidoreductase (rxn02359): FADH2 + 3 H(+) + (3R,5S)-1-pyrroline-3-hydroxy-5-carboxylate <=> FAD + trans-4-hydroxy-L-proline [cytoplasm]. Genes: peg.1002
- 5,6,7,8-tetrahydrobiopterin:NAD+ oxidoreductase (rxn01313): NADH + H(+) + (6R)-L-erythro-6,7-dihydrobiopterin <=> (6R)-L-erythro-5,6,7,8-tetrahydrobiopterin + NAD(+) [cytoplasm]. Genes: peg.576
- 5,6,7,8-tetrahydrobiopterin:NADP+ oxidoreductase (rxn01314): (6R)-L-erythro-5,6,7,8-tetrahydrobiopterin + NADP(+) <=> NADPH + H(+) + (6R)-L-erythro-6,7-dihydrobiopterin [cytoplasm]. Genes: peg.576
- 5,10-methylenetetrahydrofolate:NADP+ oxidoreductase (rxn00907): (6R)-5,10-methylene-5,6,7,8-tetrahydrofolate + NADP(+) <=> (6R)-5,10-methenyltetrahydrofolate + NADPH [cytoplasm]. Genes: peg.526
- 5,6,7,8-tetrahydrofolate:NADP+ oxidoreductase (rxn00686): (6S)-5,6,7,8-tetrahydrofolate + NADP(+) <=> NADPH + H(+) + 7,8-dihydrofolate [cytoplasm]. Genes: peg.49
- Proline dehydrogenase (rxn09188): FADH2 + (S)-1-pyrroline-5-carboxylate + 3 H(+) <=> L-proline + FAD [cytoplasm]. Genes: peg.1002
- FMNH2:NADP+ oxidoreductase (rxn03975): FMN + NADPH => FMNH2 + NADP(+) + H(+) [cytoplasm]. Genes: peg.922 or peg.837
- FMNH2:NAD+ oxidoreductase (rxn03974): NADH + FMN => FMNH2 + NAD(+) + H(+) [cytoplasm]. Genes: peg.922
- dihydrofolate:NADP+ oxidoreductase (rxn01602): NADP(+) + 7,8-dihydrofolate <=> NADPH + H(+) + folate [cytoplasm]. Genes: peg.49

Group: Oxidoreductases: acting on the CH-NH group of donors (EC 1.5)
